PlantSEED subsystem: Lysine and threonine metabolism

Organism: Volvox carteri. PlantSEED functional roles with their genes and reactions; genes were assigned by protein similarity to curated Arabidopsis enzymes.

Aspartokinase (EC 2.7.2.4)
  genes: Vocar20002294m, Vocar20008678m, Vocar20004342m
  ATP + L-Aspartate <=> ADP + 4-Phospho-L-aspartate
Aspartate-semialdehyde dehydrogenase (EC 1.2.1.11)
  genes: Vocar20015135m
  NADP + Phosphate + L-Aspartate4-semialdehyde <=> NADPH + H+ + 4-Phospho-L-aspartate
Homoserine kinase (EC 2.7.1.39)
  genes: Vocar20010885m
  ATP + L-Homoserine <=> ADP + H+ + O-Phospho-L-homoserine
Threonine synthase (EC 4.2.3.1)
  genes: Vocar20014849m
  H2O + O-Phospho-L-homoserine => Phosphate + L-Threonine
Homoserine dehydrogenase (EC 1.1.1.3)
  genes: Vocar20008678m, Vocar20004342m
  NAD + L-Homoserine <=> NADH + H+ + L-Aspartate4-semialdehyde
  NADP + L-Homoserine <=> NADPH + H+ + L-Aspartate4-semialdehyde
4-hydroxy-tetrahydrodipicolinate synthase (EC 4.3.3.7)
  genes: Vocar20013908m
  Pyruvate + L-Aspartate4-semialdehyde => 2 H2O + H+ + Dihydrodipicolinate
4-hydroxy-tetrahydrodipicolinate reductase (EC 1.17.1.8)
  genes: Vocar20001632m
  NADP + tetrahydrodipicolinate <=> NADPH + H+ + Dihydrodipicolinate
  NAD + tetrahydrodipicolinate <=> NADH + H+ + Dihydrodipicolinate
Diaminopimelate epimerase (EC 5.1.1.7)
  genes: Vocar20000449m
  LL-2,6-Diaminopimelate <=> meso-2,6-Diaminopimelate
Diaminopimelate decarboxylase (EC 4.1.1.20)
  genes: Vocar20008854m
  H+ + meso-2,6-Diaminopimelate => CO2 + L-Lysine
L,L-diaminopimelate aminotransferase (EC 2.6.1.83)
  genes: Vocar20014051m
  2-Oxoglutarate + LL-2,6-Diaminopimelate => H2O + L-Glutamate + H+ + tetrahydrodipicolinate

Class: Amino acids

MetaCyc pathways covered: L-threonine biosynthesis; L-homoserine biosynthesis; L-lysine biosynthesis VI